AALP_AA4G246200 targets
Arabis alpina, PlantRegMap

Method: promoter scan with the factor's binding motif, no further support

Genes with the motif in their promoter (424):
AALP_AA7G223300, AALP_AAs55360U000100, AALP_AA3G255900, AALP_AA8G150300, AALP_AA3G005900, AALP_AA8G015400, AALP_AA5G032100, AALP_AA1G211700, AALP_AA5G176500, AALP_AA3G374500, AALP_AA5G290800, AALP_AA6G204800, AALP_AA7G258900, AALP_AA8G302300, AALP_AA2G212100, AALP_AAs41372U000200, AALP_AA3G159500, AALP_AA5G062500, AALP_AA3G111800, AALP_AA5G179000, AALP_AA1G158000, AALP_AA5G290400, AALP_AA1G257100, AALP_AA7G252800, AALP_AA2G038700,
AALP_AA6G155700, AALP_AA5G017500, AALP_AA7G053700, AALP_AA7G167800, AALP_AA7G102300, AALP_AA6G259300, AALP_AA3G286600, AALP_AA5G144800, AALP_AA8G469400, AALP_AA7G114400, AALP_AA4G262500, AALP_AA3G352600, AALP_AA6G313700, AALP_AA2G119000, AALP_AA4G238700, AALP_AA8G209800, AALP_AA6G103900, AALP_AA5G273300, AALP_AA7G152300, AALP_AA1G039100, AALP_AA1G001000, AALP_AA7G143400, AALP_AA2G008500, AALP_AA6G149900, AALP_AA5G221700,
AALP_AA1G342800, AALP_AA4G000500, AALP_AA8G337900, AALP_AA4G232700, AALP_AA4G071200, AALP_AA3G006000, AALP_AA3G346400, AALP_AA8G083800, AALP_AA5G054300, AALP_AA6G057400, AALP_AA1G011600, AALP_AA2G224400, AALP_AA8G366600, AALP_AA7G084000, AALP_AA8G301500, AALP_AAs48501U000200, AALP_AA8G339900, AALP_AA8G241500, AALP_AA5G166300, AALP_AAs59400U000400, AALP_AA4G271200, AALP_AA8G440000, AALP_AA4G237100, AALP_AA8G042700, AALP_AA6G335600,
AALP_AA3G344700, AALP_AAs55656U000200, AALP_AA3G239200, AALP_AA3G341500, AALP_AA7G161600, AALP_AA4G240000, AALP_AA1G149700, AALP_AA7G228000, AALP_AA1G122100, AALP_AA5G026700, AALP_AA7G217900, AALP_AA7G088700, AALP_AA1G135100, AALP_AAs40953U000100, AALP_AAs47561U000800, AALP_AAs39499U000100, AALP_AA3G186600, AALP_AA8G034500, AALP_AA7G088600, AALP_AA8G278800, AALP_AA6G188800, AALP_AA6G216200, AALP_AA7G236300, AALP_AA6G202400, AALP_AAs51720U000400,
AALP_AA2G055200, AALP_AA4G209100, AALP_AAs64569U000100, AALP_AA1G209100, AALP_AA1G267800, AALP_AA7G217500, AALP_AA8G019300, AALP_AAs47289U000200, AALP_AA4G239300, AALP_AA3G113400, AALP_AA8G237900, AALP_AAs62636U000100, AALP_AA7G021000, AALP_AAs43442U000100, AALP_AAs63292U000100, AALP_AA3G172500, AALP_AA2G023000, AALP_AA8G416800, AALP_AAs43732U000100, AALP_AA8G382900, AALP_AA5G277300, AALP_AA7G137600, AALP_AA4G223100, AALP_AA8G066900, AALP_AA3G046800,
AALP_AA2G049800, AALP_AA7G213100, AALP_AA4G108800, AALP_AA7G233600, AALP_AA3G226300, AALP_AAs63728U000100, AALP_AA6G079700, AALP_AA6G086500, AALP_AA8G046100, AALP_AA8G205400, AALP_AA1G018000, AALP_AA2G260800, AALP_AA8G066800, AALP_AA3G214100, AALP_AA7G131300, AALP_AA5G017400, AALP_AA6G098800, AALP_AAs51970U000300, AALP_AA3G099800, AALP_AA1G168000, AALP_AA6G240400, AALP_AA1G218700, AALP_AA6G326200, AALP_AA3G132000, AALP_AAs59400U000500,
AALP_AA2G230700, AALP_AA8G076500, AALP_AA3G311500, AALP_AA8G505500, AALP_AA3G144100, AALP_AA8G086900, AALP_AA3G033400, AALP_AA6G201600, AALP_AA6G317500, AALP_AA3G222500, COQ3, AALP_AA4G062600, AALP_AA1G071200, AALP_AA3G069000, AALP_AA3G202100, AALP_AA2G042800, AALP_AA5G068800, AALP_AA5G196800, AALP_AA3G159800, AALP_AA3G211800, AALP_AAs50814U000100, AALP_AA1G066400, AALP_AA6G086100, AALP_AA6G265500, AALP_AA7G038200,
AALP_AAs48252U001500, AALP_AA5G291400, AALP_AA6G022900, AALP_AA6G353600, AALP_AA1G072100, AALP_AA1G271900, AALP_AA8G253600, AALP_AA2G231000, AALP_AAs40498U000500, AALP_AA5G290900, AALP_AA8G242100, AALP_AA6G352300, AALP_AA2G074300, AALP_AA8G335200, AALP_AA7G072900, AALP_AA6G143900, AALP_AA5G198900, AALP_AA4G014000, AALP_AA4G140500, AALP_AA7G195800, AALP_AA3G108100, AALP_AA3G228700, AALP_AA6G057300, AALP_AA6G188600, AALP_AA6G014800,
AALP_AA6G182700, AALP_AA6G327200, AALP_AA3G193600, AALP_AA4G232800, AALP_AA6G090400, AALP_AA5G111700, AALP_AAs68119U000100, AALP_AA5G198800, AALP_AA1G347900, AALP_AA4G178500, AALP_AA8G053200, AALP_AAs73735U000300, AALP_AA4G149000, AALP_AA7G083000, AALP_AA6G084900, AALP_AA8G100300, AALP_AA6G118900, AALP_AA2G062800, AALP_AA1G224600, AALP_AAs66174U000100, AALP_AA1G246000, AALP_AA7G166100, AALP_AAs41084U000100, AALP_AA1G281900, AALP_AA4G051100,
AALP_AAs53509U000100, AALP_AA1G324700, AALP_AA4G072800, AALP_AA5G154800, AALP_AA7G028000, AALP_AAs67339U000100, AALP_AA8G191900, AALP_AA2G233400, AALP_AA8G456900, AALP_AA4G208400, AALP_AA6G067900, AALP_AA8G082700, AALP_AA1G209300, AALP_AA1G266300, AALP_AA6G039300, AALP_AA6G103200, AALP_AA1G218600, AALP_AA4G087100, AALP_AA5G026300, AALP_AA1G033400, AALP_AA7G217100, AALP_AAs45999U000500, AALP_AA8G285900, AALP_AA1G243300, AALP_AA6G129500,
AALP_AA8G432000, AALP_AA8G370300, AALP_AA4G004000, AALP_AA4G089800, AALP_AA3G098200, AALP_AA2G153200, AALP_AA5G171800, AALP_AA6G237100, AALP_AA4G215000, AALP_AAs61453U000100, AALP_AAs70065U000100, AALP_AA1G210700, AALP_AA7G027400, AALP_AAs39303U000100, AALP_AA3G137400, AALP_AA6G168100, AALP_AA5G280500, AALP_AA7G152400, AALP_AA4G103100, AALP_AA5G246800, AALP_AA8G179500, AALP_AA2G232800, AALP_AA3G286200, AALP_AA4G110700, AALP_AA3G119100,
AALP_AA2G010200, AALP_AA4G122100, AALP_AA3G115600, AALP_AA6G234000, AALP_AA1G090000, AALP_AA8G418500, AALP_AA2G109100, AALP_AA3G124600, AALP_AA8G453900, AALP_AA8G239100, AALP_AAs48576U000100, AALP_AA5G023900, AALP_AA1G341900, AALP_AA8G221700, AALP_AA3G045700, AALP_AA5G124800, AALP_AA1G131500, AALP_AA3G017900, AALP_AA3G151700, AALP_AA1G049300, AALP_AA2G051300, AALP_AA6G187200, AALP_AA2G138400, AALP_AA7G209100, AALP_AA4G001700,
AALP_AA3G243800, AALP_AA3G219200, AALP_AA4G187500, AALP_AA6G262900, AALP_AA1G227200, AALP_AA7G180000, AALP_AA4G223000, AALP_AA4G203800, AALP_AA6G071400, AALP_AA2G094900, AALP_AA2G126100, AALP_AA4G176300, AALP_AA4G240600, AALP_AA4G237600, AALP_AA1G040100, AALP_AA7G191100, AALP_AA4G244700, AALP_AA6G156600, AALP_AA4G104600, AALP_AA6G032000, AALP_AA1G061200, AALP_AA5G202500, AALP_AA2G140200, AALP_AA3G240100, AALP_AA6G054600,
AALP_AA3G017800, AALP_AAs62920U000600, AALP_AA8G303200, AALP_AA1G137500, AALP_AA6G237900, AALP_AA6G327100, AALP_AA3G128600, AALP_AA1G333500, AALP_AA8G352000, AALP_AAs50253U000100, AALP_AA1G009000, AALP_AA3G375000, AALP_AA8G221800, AALP_AA3G306200, AALP_AA8G284800, AALP_AA1G261700, AALP_AA7G027500, AALP_AA1G108500, AALP_AA6G016300, AALP_AA1G014200, AALP_AAs43670U000100, AALP_AAs50814U000200, AALP_AA3G099900, AALP_AA7G193400, AALP_AAs55560U001300,
AALP_AA8G049300, AALP_AA1G045800, AALP_AA2G229400, AALP_AA6G067700, AALP_AAs62473U000100, AALP_AA4G225900, AALP_AAs41798U000300, AALP_AA4G160600, AALP_AA4G207600, AALP_AA3G222200, AALP_AA6G311700, AALP_AA3G046000, AALP_AA7G128800, AALP_AA8G012200, AALP_AA1G264700, AALP_AA3G300500, AALP_AA6G154700, AALP_AA4G009200, AALP_AA1G335300, AALP_AA3G148800, AALP_AAs65172U000200, AALP_AA8G264000, AALP_AA7G053600, AALP_AAs45999U000600, AALP_AA5G256100,
AALP_AA5G180200, AALP_AA1G035600, AALP_AA7G251500, AALP_AAs48387U000300, AALP_AA6G261200, AALP_AA8G030400, AALP_AA3G209700, AALP_AA8G308100, AALP_AAs58904U000300, AALP_AA1G075100, AALP_AA6G133500, AALP_AA3G045800, AALP_AA1G222900, AALP_AA5G289800, AALP_AA8G016900, AALP_AA8G428500, AALP_AA4G116900, AALP_AA1G117200, AALP_AA8G284900, AALP_AA1G164400, AALP_AA3G032600, AALP_AA1G344200, AALP_AA1G214300, AALP_AA1G283500, SPL12,
AALP_AAs55656U000100, AALP_AA6G292400, AALP_AA5G267600, AALP_AA3G320200, AALP_AA2G085400, AALP_AA6G060900, AALP_AA3G085100, AALP_AA6G324400, AALP_AA2G188600, AALP_AA8G390900, AALP_AA1G227400, AALP_AA1G290800, AALP_AA8G088600, AALP_AA6G234100, AALP_AA3G256000, AALP_AA1G103000, AALP_AAs64104U000600, AALP_AA7G059700, AALP_AA4G064500, AALP_AA3G070100, AALP_AA8G365200, AALP_AA7G182800, AALP_AA7G037200, AALP_AA7G151100
